Formaldehyde degradation in Rosistilla oblonga

Class: One-carbon metabolism. Proteins placed by automatic annotation (unreviewed entries).

Sub-pathway: formate from formaldehyde (H(4)MPT route)
Step 3 of 5: methenyltetrahydromethanopterin cyclohydrolase (EC 3.5.4.27). Genes: mch (Mal33_43780, A0A518IZ47)
  5,10-methenyl-5,6,7,8-tetrahydromethanopterin + H2O = N(5)-formyl-5,6,7,8-tetrahydromethanopterin + H(+) [RHEA:19053]
Step 4 of 5: formylmethanofuran--tetrahydromethanopterin N-formyltransferase (EC 2.3.1.101). Genes: fhcD_1 (Mal33_12200, A0A518IQB8)
  N-formylmethanofuran + 5,6,7,8-tetrahydromethanopterin + H(+) = N(5)-formyl-5,6,7,8-tetrahydromethanopterin + methanofuran [RHEA:18061]
